# Glyoxylate and dicarboxylate metabolism - Corynebacterium qintianiae
KEGG pathway cqn00630
Organism: Corynebacterium qintianiae (Prokaryotes > Bacteria > Actinomycetota > Corynebacterium)
Derived from the reference map by orthology, which does not show that the pathway is active here.
Class: Metabolism > Carbohydrate metabolism

[Glyoxylate cycle (module M00012, complete in this genome)]
Step 1: Acetyl-CoA + Oxaloacetate <=> Citrate. Citrate + CoA <=> Acetyl-CoA + H2O + Oxaloacetate (R00351, EC 2.3.3.1, 2.3.3.5). Catalysed by citrate synthase: G7Y29_03015; 2-methylcitrate synthase: G7Y29_02190.
Step 2: Citrate <=> cis-Aconitate. Citrate <=> cis-Aconitate + H2O (R01325, EC 4.2.1.3). Catalysed by aconitate hydratase A / 2-methylisocitrate dehydratase: acnA (G7Y29_05570).
Step 3: cis-Aconitate <=> Isocitrate. Isocitrate <=> cis-Aconitate + H2O (R01900, EC 4.2.1.3). Catalysed by aconitate hydratase A / 2-methylisocitrate dehydratase: acnA.
Step 4: Isocitrate => Glyoxylate. Isocitrate <=> Succinate + Glyoxylate (R00479, EC 4.1.3.1). Catalysed by isocitrate/methylisocitrate lyase: aceA (G7Y29_10380).
Step 5: Acetyl-CoA + Glyoxylate <=> (S)-Malate. (S)-Malate + CoA <=> Acetyl-CoA + H2O + Glyoxylate (R00472, EC 2.3.3.9). Catalysed by malate synthase: G7Y29_10375.
Step 6: (S)-Malate <=> Oxaloacetate. (S)-Malate + NAD+ <=> Oxaloacetate + NADH + H+ (R00342, EC 1.1.1.37). Catalysed by malate dehydrogenase: G7Y29_08295.

[Further reactions]
- Acetyl-CoA => Acetoacetyl-CoA. 2 Acetyl-CoA <=> CoA + Acetoacetyl-CoA (R00238, EC 2.3.1.9). Catalysed by acetyl-CoA C-acetyltransferase: G7Y29_07510, G7Y29_08275.
- Propanoyl-CoA => (S)-Methylmalonyl-CoA. ATP + Propanoyl-CoA + HCO3- <=> ADP + Orthophosphate + (S)-Methylmalonyl-CoA (R01859, EC 6.4.1.3). Catalysed by acetyl-CoA/propionyl-CoA/long-chain acyl-CoA carboxylase, biotin carboxylase, biotin carboxyl carrier protein: G7Y29_02210, G7Y29_03370; propionyl-CoA/long-chain acyl-CoA carboxylase carboxyl transferase subunit: G7Y29_02250, G7Y29_02405; acyl-CoA carboxylase epsilon subunit: G7Y29_02245.
- 2-Phosphoglycolate => Glycolate. 2-Phosphoglycolate + H2O <=> Glycolate + Orthophosphate (R01334, EC 3.1.3.18). Catalysed by phosphoglycolate phosphatase: G7Y29_07645.
- Hydrogen peroxide => Oxygen. 2 Hydrogen peroxide <=> Oxygen + 2 H2O (R00009, EC 1.11.1.6). Catalysed by catalase: G7Y29_00690, G7Y29_02265.
- Glycine => L-Serine. 5,10-Methylenetetrahydrofolate + Glycine + H2O <=> Tetrahydrofolate + L-Serine (R00945, EC 2.1.2.1). Catalysed by glycine hydroxymethyltransferase: G7Y29_03680.
- Glycine => Ammonia. Glycine + Tetrahydrofolate + NAD+ <=> 5,10-Methylenetetrahydrofolate + Ammonia + CO2 + NADH + H+ (R01221, EC 1.4.1.27). Catalysed by glycine cleavage system P protein (glycine dehydrogenase): gcvP (G7Y29_07480); dihydrolipoyl dehydrogenase: lpdA (G7Y29_01060); glycine cleavage system T protein (aminomethyltransferase): gcvT (G7Y29_07485); glycine cleavage system H protein: gcvH (G7Y29_07490).
- 2-Oxoglutarate + Glyoxylate => 2-Hydroxy-3-oxoadipate. 2-Hydroxy-3-oxoadipate + CO2 <=> 2-Oxoglutarate + Glyoxylate (R00474, EC 2.2.1.5). Catalysed by multifunctional 2-oxoglutarate metabolism enzyme: G7Y29_04115.
- L-Glutamate => L-Glutamine. ATP + L-Glutamate + Ammonia <=> ADP + Orthophosphate + L-Glutamine (R00253, EC 6.3.1.2). Catalysed by glutamine synthetase: glnA (G7Y29_07535), glnA (G7Y29_07595).
- D-Glycerate => 2-Phospho-D-glycerate. D-Glycerate + ATP <=> 2-Phospho-D-glycerate + ADP (R08572, EC 2.7.1.165). Catalysed by glycerate 2-kinase: G7Y29_06980.

[Modules complete in this genome]
- Glyoxylate cycle (M00012)
- Glycine cleavage system (M00621)
